Pathway: Vitamin B6 metabolism - Allobosea sp. Tri-49
KEGG pathway boi00750
Organism: Allobosea sp. Tri-49 (Prokaryotes > Bacteria > Alphaproteobacteria > Allobosea)
Derived from the reference map by orthology, which does not show that the pathway is active here.
Class: Metabolism > Metabolism of cofactors and vitamins

Pyridoxal phosphate biosynthesis, erythrose-4P => pyridoxal-P (module M00124, partly present)
Step 1: D-Erythrose 4-phosphate <=> 4-Phospho-D-erythronate. Reaction R01825. No gene is listed for this step.
Step 2: 4-Phospho-D-erythronate <=> 2-Oxo-3-hydroxy-4-phosphobutanoate. Reaction R04210. No gene is listed for this step.
Step 3: 2-Oxo-3-hydroxy-4-phosphobutanoate <=> O-Phospho-4-hydroxy-L-threonine. O-Phospho-4-hydroxy-L-threonine + 2-Oxoglutarate <=> 2-Oxo-3-hydroxy-4-phosphobutanoate + L-Glutamate (R05085, EC 2.6.1.52). Catalysed by phosphoserine aminotransferase: BLM15_27700.
Step 4: O-Phospho-4-hydroxy-L-threonine => 2-Amino-3-oxo-4-phosphonooxybutyrate. O-Phospho-4-hydroxy-L-threonine + NAD+ <=> 2-Amino-3-oxo-4-phosphonooxybutyrate + NADH + H+ (R05681, EC 1.1.1.262). Catalysed by 4-hydroxythreonine-4-phosphate dehydrogenase: BLM15_07020, BLM15_13510.
Step 5: 2-Amino-3-oxo-4-phosphonooxybutyrate => 3-Amino-2-oxopropyl phosphate. 2-Amino-3-oxo-4-phosphonooxybutyrate <=> 3-Amino-2-oxopropyl phosphate + CO2 (R07406, EC 1.1.1.262). Catalysed by 4-hydroxythreonine-4-phosphate dehydrogenase: BLM15_07020, BLM15_13510.
Step 6: 3-Amino-2-oxopropyl phosphate => Pyridoxine phosphate. 3-Amino-2-oxopropyl phosphate + 1-Deoxy-D-xylulose 5-phosphate <=> Pyridoxine phosphate + Orthophosphate + 2 H2O (R05838, EC 2.6.99.2). Catalysed by pyridoxine 5-phosphate synthase: BLM15_10375.
Step 7: Pyridoxine phosphate => Pyridoxal phosphate. Pyridoxine phosphate + Oxygen <=> Hydrogen peroxide + Pyridoxal phosphate (R00278, EC 1.4.3.5). Catalysed by pyridoxamine 5'-phosphate oxidase: BLM15_24625.

Further reactions
- O-Phospho-4-hydroxy-L-threonine => 4-Hydroxy-L-threonine. O-Phospho-4-hydroxy-L-threonine + H2O <=> 4-Hydroxy-L-threonine + Orthophosphate (R05086, EC 4.2.3.1). Catalysed by threonine synthase: BLM15_14825, BLM15_29670.
- Pyridoxal => Pyridoxal phosphate. ATP + Pyridoxal <=> ADP + Pyridoxal phosphate (R00174, EC 2.7.1.35). Catalysed by pyridoxine kinase: BLM15_01920.
- Pyridoxine <=> Pyridoxal. Pyridoxine + Oxygen <=> Pyridoxal + Hydrogen peroxide (R01711, EC 1.4.3.5). Catalysed by pyridoxamine 5'-phosphate oxidase: BLM15_24625.
- Pyridoxine => Pyridoxine phosphate. ATP + Pyridoxine <=> ADP + Pyridoxine phosphate (R01909, EC 2.7.1.35). Catalysed by pyridoxine kinase: BLM15_01920.
- Pyridoxamine phosphate => Pyridoxal phosphate. Pyridoxamine phosphate + H2O + Oxygen <=> Pyridoxal phosphate + Ammonia + Hydrogen peroxide (R00277, EC 1.4.3.5). Catalysed by pyridoxamine 5'-phosphate oxidase: BLM15_24625.
- Pyridoxamine <=> Pyridoxal. Pyridoxamine + H2O + Oxygen <=> Pyridoxal + Ammonia + Hydrogen peroxide (R01710, EC 1.4.3.5). Catalysed by pyridoxamine 5'-phosphate oxidase: BLM15_24625.
- Pyridoxamine => Pyridoxamine phosphate. ATP + Pyridoxamine <=> ADP + Pyridoxamine phosphate (R02493, EC 2.7.1.35). Catalysed by pyridoxine kinase: BLM15_01920.
